# Vesicle trafficking > post-Golgi trafficking > target membrane fusion > membrane fusion complexes > R-type SNARE longin components > VAMP7-group component

Organism: Lotus japonicus
Source: MapMan bin assignment (PLAZA 5.0)

Genes assigned to this bin (12):
- Lj1g0009688
- Lj1g0012854
- Lj3g0016165
- Lj3g0025289
- Lj4g0013089
- Lj4g0013250
- Lj4g0016034
- Lj5g0012923
- Lj6g0000680
- Lj6g0024468
- Lj6g0027287
- LjContig00564g0005993

Identifier: 22.3.5.1.5.1
Parent bin: Vesicle trafficking > post-Golgi trafficking > target membrane fusion > membrane fusion complexes > R-type SNARE longin components
